MapMan bin: DNA damage response > homologous recombination repair (HR) > BRCC DNA-damage response complex > component BRCC45
Species: Eucalyptus grandis
Database: MapMan bin assignment (PLAZA 5.0)
Identifier: 14.3.2.3
Parent bin: DNA damage response > homologous recombination repair (HR) > BRCC DNA-damage response complex

Genes assigned to this bin (2):
- LOC104448850 (BRISC and BRCA1-A complex member 2)
- LOC104449561 (BRISC and BRCA1-A complex member 2)
